N-acetylneuraminate degradation in Amedibacterium intestinale

Class: Amino-sugar metabolism. Proteins placed by automatic annotation (unreviewed entries).

Sub-pathway: D-fructose 6-phosphate from N-acetylneuraminate
Step 3 of 5: N-acylglucosamine-6-phosphate 2-epimerase (EC 5.1.3.9). Genes: nanE_1 (Aargi30884_09880, A0A6N4TI36), nanE_2 (Aargi30884_18490, A0A6N4TI92)
  an N-acyl-D-glucosamine 6-phosphate = an N-acyl-D-mannosamine 6-phosphate [RHEA:23932]
Step 5 of 5: glucosamine-6-phosphate deaminase (EC 3.5.99.6). Genes: nagB (Aargi30884_29360, A0A6N4TMP6)
  alpha-D-glucosamine 6-phosphate + H2O = beta-D-fructose 6-phosphate + NH4(+) [RHEA:12172]
